# Protein modification (part 1 of 2)

Organism: Populus trichocarpa
Source: MapMan bin assignment (PLAZA 5.0)

Protein modification > glycosylation (104):
LOC112326446, LOC127905695, LOC18094023, LOC18094121, LOC18094131, LOC18095014, LOC18095016, LOC18095306, LOC18095521, LOC18097008, LOC18098157, LOC18098428, LOC18098809, LOC18099317, LOC18099501, LOC18099975, LOC18100689, LOC18102729, LOC18103889, LOC18104441, LOC18105019, LOC18105112, LOC18105627, LOC18105666, LOC7454040,
LOC7454543, LOC7455830, LOC7455950, LOC7456009, LOC7456096, LOC7456389, LOC7457535, LOC7457629, LOC7457685, LOC7457933, LOC7457948, LOC7458225, LOC7458394, LOC7458500, LOC7458608, LOC7458952, LOC7460692, LOC7461551, LOC7462126, LOC7462529, LOC7462799, LOC7463436, LOC7463563, LOC7463988, LOC7465253,
LOC7465400, LOC7467417, LOC7468564, LOC7468660, LOC7469815, LOC7469827, LOC7469983, LOC7471159, LOC7472343, LOC7472619, LOC7473871, LOC7474556, LOC7474891, LOC7475025, LOC7476927, LOC7477030, LOC7477422, LOC7477843, LOC7478008, LOC7478535, LOC7479164, LOC7479744, LOC7479880, LOC7480122, LOC7482359,
LOC7483781, LOC7483803, LOC7484554, LOC7484763, LOC7485076, LOC7485433, LOC7485637, LOC7485655, LOC7486998, LOC7487728, LOC7487956, LOC7489572, LOC7490181, LOC7490491, LOC7491163, LOC7492241, LOC7492403, LOC7492936, LOC7495932, LOC7496109, LOC7496816, LOC7496860, LOC7497790, Potri.001G393000, Potri.002G170700,
Potri.003G095701, Potri.008G117400, Potri.013G060332, Potri.015G093000

Protein modification > methylation (5):
- LOC18107646 (protein arginine N-methyltransferase PRMT10)
- LOC7456294 (protein-S-isoprenylcysteine O-methyltransferase A)
- LOC7471624 (protein arginine N-methyltransferase 1.6)
- LOC7477153 (protein-S-isoprenylcysteine O-methyltransferase A)
- LOC7478814 (uncharacterized LOC7478814)

Protein modification > targeting peptide maturation (59):
- LOC112326763 (membrane-bound transcription factor site-2 protease homolog)
- LOC18096201 (chloroplast processing peptidase)
- LOC18097801 (presequence protease 1, chloroplastic/mitochondrial)
- LOC18098806 (signal peptidase complex subunit 3B)
- LOC18099433 (mitochondrial inner membrane protease ATP23)
- LOC18100415 (chloroplast processing peptidase)
- LOC18100756 (uncharacterized LOC18100756)
- LOC18102369 (mitochondrial-processing peptidase subunit alpha)
- LOC18105227 (signal peptide peptidase-like 4)
- LOC18105321 (signal peptide peptidase-like 3)
- LOC18105749 (presenilin-like protein At2g29900)
- LOC18107535 (uncharacterized LOC18107535)
- LOC7454825 (signal peptide peptidase-like 4)
- LOC7454866 (signal peptide peptidase)
- LOC7457184 (uncharacterized LOC7457184)
- LOC7457525 (presequence protease 1, chloroplastic/mitochondrial)
- LOC7458302 (membrane metalloprotease ARASP, chloroplastic)
- LOC7458767 (subtilisin-like protease SBT6.1)
- LOC7458769 (chloroplast processing peptidase)
- LOC7459129 (uncharacterized LOC7459129)
- LOC7462034 (stromal processing peptidase, chloroplastic-like)
- LOC7462057 (membrane metalloprotease ARASP, chloroplastic)
- LOC7465232 (intermediate cleaving peptidase 55, mitochondrial)
- LOC7465869 (signal peptide peptidase-like 2)
- LOC7466066 (uncharacterized LOC7466066)
- LOC7466183 (signal peptide peptidase-like 3)
- LOC7466840 (probable gamma-secretase subunit PEN-2)
- LOC7467672 (mitochondrial inner membrane protease ATP23)
- LOC7469074 (mitochondrial-processing peptidase subunit alpha)
- LOC7469595 (gamma-secretase subunit APH1-like)
- LOC7470727 (signal peptidase complex subunit 3B)
- LOC7474054 (signal peptide peptidase-like 1)
- LOC7474665 (carboxyl-terminal-processing peptidase 3, chloroplastic)
- LOC7475107 (mitochondrial-processing peptidase subunit alpha)
- LOC7476634 (signal peptidase complex subunit 3B)
- LOC7477027 (signal peptidase complex subunit 1)
- LOC7478113 (uncharacterized LOC7478113)
- LOC7478360 (uncharacterized LOC7478360)
- LOC7479307 (signal peptide peptidase-like 2)
- LOC7480598 (probable mitochondrial-processing peptidase subunit beta, mitochondrial)
- LOC7481823 (mitochondrial intermediate peptidase, mitochondrial)
- LOC7482376 (probable zinc metalloprotease EGY1, chloroplastic)
- LOC7482392 (presenilin-like protein At1g08700)
- LOC7483592 (carboxyl-terminal-processing peptidase 1, chloroplastic)
- LOC7484378 (signal peptide peptidase-like 1)
- LOC7484568 (probable mitochondrial-processing peptidase subunit beta, mitochondrial)
- LOC7484667 (uncharacterized LOC7484667)
- LOC7486379 (uncharacterized LOC7486379)
- LOC7487409 (nicastrin)
- LOC7488004 (signal peptidase complex subunit 2)
- LOC7488593 (stromal processing peptidase, chloroplastic)
- LOC7490345 (signal peptidase complex subunit 2-like)
- LOC7494480 (probable zinc metalloprotease EGY2, chloroplastic)
- LOC7494761 (carboxyl-terminal-processing peptidase 2, chloroplastic)
- LOC7494772 (signal peptidase complex subunit 1)
- LOC7496773 (signal peptide peptidase)
- LOC7497561 (membrane-bound transcription factor site-2 protease homolog)
- Potri.007G106200
- Potri.014G036400

Protein modification > cysteine disulfide formation (21):
LOC18099120, LOC7457529, LOC18104443, LOC7482870, LOC7478863, LOC7468535, LOC7491269, LOC7467418, LOC7469161, LOC7475544, Potri.001G296000, LOC7470556, LOC7454444, LOC112326289, LOC7469626, LOC7493957, LOC7489337, LOC7491175, LOC7479685, LOC7466459, LOC7468477

Protein modification > protein folding (63):
- LOC7496556 (photosynthetic NDH subunit of lumenal location 5, chloroplastic)
- LOC7477866 (peptidyl-prolyl cis-trans isomerase 1)
- LOC18105046 (peptidyl-prolyl cis-trans isomerase FKBP20-2, chloroplastic)
- LOC7489779 (peptidyl-prolyl cis-trans isomerase CYP65)
- LOC7493977 (peptidyl-prolyl cis-trans isomerase)
- LOC18099802 (70 kDa peptidyl-prolyl isomerase)
- LOC7472146 (peptidyl-prolyl cis-trans isomerase 1)
- LOC7462976 (peptidyl-prolyl cis-trans isomerase CYP95)
- LOC7454312 (peptidyl-prolyl cis-trans isomerase CYP63)
- LOC7480175 (peptidyl-prolyl cis-trans isomerase Pin1)
- LOC7464871 (peptidyl-prolyl cis-trans isomerase CYP18-1)
- LOC7490647 (peptidyl-prolyl cis-trans isomerase)
- LOC7490009 (peptidyl-prolyl cis-trans isomerase CYP40)
- LOC7482292 (peptidyl-prolyl cis-trans isomerase FKBP42)
- LOC7498050 (peptidyl-prolyl cis-trans isomerase cyp11)
- LOC7474843 (trigger factor-like protein TIG, Chloroplastic)
- LOC18094350 (peptidyl-prolyl cis-trans isomerase CYP22)
- LOC7463712 (peptidyl-prolyl cis-trans isomerase CYP57)
- LOC7468486 (peptidyl-prolyl cis-trans isomerase FKBP62)
- LOC7472130 (peptidyl-prolyl cis-trans isomerase CYP21-1)
- LOC7470252 (peptidyl-prolyl cis-trans isomerase CYP18-2)
- LOC7490387 (peptidyl-prolyl cis-trans isomerase FKBP20-1)
- LOC7476763 (peptidyl-prolyl cis-trans isomerase FKBP53)
- LOC7478530 (peptidyl-prolyl cis-trans isomerase CYP20-1)
- LOC7459502 (peptidyl-prolyl cis-trans isomerase FKBP62)
- LOC7453640 (peptidyl-prolyl cis-trans isomerase CYP21-1)
- LOC7461724 (peptidyl-prolyl cis-trans isomerase CYP18-1)
- LOC18100681 (peptidyl-prolyl cis-trans isomerase CYP95)
- LOC7485654 (peptidyl-prolyl cis-trans isomerase FKBP18, chloroplastic)
- LOC7486076 (peptidyl-prolyl cis-trans isomerase FKBP12)
- LOC7474941 (peptidyl-prolyl cis-trans isomerase CYP71)
- LOC7467250 (70 kDa peptidyl-prolyl isomerase)
- LOC7477961 (peptidyl-prolyl cis-trans isomerase CYP40)
- LOC18095299 (peptidyl-prolyl cis-trans isomerase CYP38, chloroplastic)
- LOC18107279 (peptidyl-prolyl cis-trans isomerase CYP38, chloroplastic)
- LOC7482141 (peptidyl-prolyl cis-trans isomerase FKBP53)
- LOC7463843 (peptidyl-prolyl cis-trans isomerase FKBP42)
- LOC7482801 (photosynthetic NDH subunit of lumenal location 5, chloroplastic)
- LOC18101400 (peptidyl-prolyl cis-trans isomerase FKBP20-1)
- LOC7480010 (peptidyl-prolyl cis-trans isomerase CYP63)
- LOC7477103 (photosynthetic NDH subunit of lumenal location 4, chloroplastic)
- LOC18095628 (peptidyl-prolyl cis-trans isomerase CYP37, chloroplastic)
- Potri.007G087401
- LOC7487769 (uncharacterized LOC7487769)
- LOC18097822 (peptidyl-prolyl cis-trans isomerase CYP40)
- LOC7486734 (peptidyl-prolyl cis-trans isomerase FKBP17-2, chloroplastic)
- LOC18103898 (peptidyl-prolyl cis-trans isomerase FKBP17-1, chloroplastic)
- LOC7459501 (FK506-binding protein 2)
- LOC7457644 (peptidyl-prolyl cis-trans isomerase FKBP16-1, chloroplastic)
- LOC7491467 (peptidyl-prolyl cis-trans isomerase FKBP13, chloroplastic)
- LOC7486506 (peptidyl-prolyl cis-trans isomerase FKBP16-4, chloroplastic)
- LOC18110277 (uncharacterized LOC18110277)
- LOC7475028 (rhodanese-like/PpiC domain-containing protein 12, chloroplastic)
- LOC7474436 (peptidyl-prolyl cis-trans isomerase CYP19-4)
- LOC7460706 (uncharacterized LOC7460706)
- LOC7460252 (peptidyl-prolyl cis-trans isomerase CYP22)
- LOC18110579 (peptidyl-prolyl cis-trans isomerase CYP19-3)
- LOC7469571 (peptidyl-prolyl cis-trans isomerase FKBP16-3, chloroplastic)
- LOC7486539 (peptidyl-prolyl cis-trans isomerase PASTICCINO1)
- LOC7482827 (peptidyl-prolyl cis-trans isomerase FKBP19, chloroplastic)
- LOC7489721 (peptidyl-prolyl cis-trans isomerase CYP40)
- LOC18106819 (peptidyl-prolyl cis-trans isomerase FKBP16-3, chloroplastic)
- LOC7468558 (peptidyl-prolyl cis-trans isomerase CYP20-1)

Protein modification > acetylation (22):
- LOC7475740 (N-terminal acetyltransferase A complex auxiliary subunit NAA15)
- LOC7458662 (uncharacterized LOC7458662)
- LOC7490986 (N-terminal acetyltransferase A complex auxiliary subunit NAA15)
- LOC7459150 (N-alpha-acetyltransferase MAK3)
- LOC7474671 (uncharacterized LOC7474671)
- LOC112324266 (N-alpha-acetyltransferase MAK3)
- LOC18095744 (N-alpha-acetyltransferase MAK3)
- LOC7494953 (uncharacterized LOC7494953)
- LOC18095837 (N-alpha-acetyltransferase MAK3)
- LOC7464715 (N-terminal acetyltransferase B complex auxiliary subunit NAA25)
- LOC7469849 (histone acetyltransferase MCC1)
- LOC7454440 (N-alpha-acetyltransferase MAK3)
- LOC7464839 (N-terminal acetyltransferase B complex catalytic subunit NAA20)
- LOC18111095 (uncharacterized LOC18111095)
- LOC7495752 (uncharacterized LOC7495752)
- LOC7485183 (uncharacterized LOC7485183)
- LOC7465637 (histone acetyltransferase MCC1)
- LOC7467350 (N-terminal acetyltransferase A complex catalytic subunit NAA10)
- LOC7463830 (N-terminal acetyltransferase A complex catalytic subunit NAA10-like)
- LOC127904680 (uncharacterized LOC127904680)
- LOC18095847 (N-alpha-acetyltransferase MAK3)
- LOC7462971 (uncharacterized LOC7462971)

Protein modification > lipidation (35):
- LOC112326620 (uncharacterized LOC112326620)
- LOC18094649 (phosphatidylinositol N-acetylglucosaminyltransferase subunit C)
- LOC18096314 (phosphatidylinositol N-acetylglucosaminyltransferase subunit P)
- LOC18099894 (protein S-acyltransferase 24)
- LOC18100686 (uncharacterized LOC18100686)
- LOC18100924 (farnesylcysteine lyase)
- LOC18102725 (geranylgeranyl transferase type-1 subunit beta)
- LOC18107281 (protein farnesyltransferase subunit beta)
- LOC18107694 (glycylpeptide N-tetradecanoyltransferase 1)
- LOC18108061 (uncharacterized LOC18108061)
- LOC18111053 (protein S-acyltransferase 24)
- LOC7457937 (geranylgeranyl transferase type-1 subunit beta)
- LOC7458373 (uncharacterized LOC7458373)
- LOC7459489 (uncharacterized LOC7459489)
- LOC7461615 (mannosyltransferase APTG1)
- LOC7463427 (uncharacterized LOC7463427)
- LOC7463589 (uncharacterized LOC7463589)
- LOC7466760 (farnesylcysteine lyase)
- LOC7471613 (phosphatidylinositol N-acetylglucosaminyltransferase subunit C)
- LOC7473586 (uncharacterized LOC7473586)
- LOC7475726 (uncharacterized LOC7475726)
- LOC7476835 (GPI mannosyltransferase 1)
- LOC7478685 (probable protein S-acyltransferase 23)
- LOC7479340 (uncharacterized LOC7479340)
- LOC7482188 (uncharacterized LOC7482188)
- LOC7485181 (uncharacterized LOC7485181)
- LOC7487844 (GPI ethanolamine phosphate transferase 1)
- LOC7487876 (uncharacterized LOC7487876)
- LOC7488764 (phosphatidylinositol N-acetylglucosaminyltransferase subunit A)
- LOC7491765 (protein farnesyltransferase/geranylgeranyltransferase type-1 subunit alpha)
- LOC7491875 (uncharacterized LOC7491875)
- LOC7493241 (uncharacterized LOC7493241)
- LOC7497601 (glycylpeptide N-tetradecanoyltransferase 1)
- Potri.009G050900
- Potri.014G043400

Protein modification > phosphorylation (1590):
LOC7472692, LOC7457978, LOC18098399, LOC18110040, LOC7485519, Potri.011G073391, LOC7462644, LOC7465860, LOC18101083, LOC7461334, LOC7484009, LOC7467541, Potri.004G192400, LOC7493575, LOC7489305, LOC112323424, LOC7472770, LOC7496943, LOC7467530, LOC7453810, LOC7475044, LOC7488932, LOC7471103, LOC7492438, LOC7470903,
LOC7490473, LOC18096755, LOC7462911, LOC7476246, LOC7489736, Potri.008G037501, LOC7487717, LOC7493997, LOC7488121, LOC7462968, LOC7455625, LOC7476077, LOC7494458, LOC7465903, Potri.010G025700, LOC7469924, LOC7497213, LOC7458293, LOC7459782, Potri.019G119900, LOC7494247, LOC7496873, LOC7481684, LOC7480916, LOC7474920,
LOC18106470, LOC7458208, LOC18098074, LOC7474999, Potri.012G124300, LOC18102518, LOC7459164, LOC7460517, LOC7479492, LOC7475366, LOC7494497, LOC7468621, LOC7486327, LOC7485633, LOC7477817, LOC7459520, LOC7469558, Potri.017G003800, LOC7467829, LOC7465580, LOC18095701, LOC7474818, LOC7487872, LOC18106359, LOC7493980,
LOC7454239, LOC18110496, LOC7493185, LOC7469617, Potri.001G412700, LOC7491363, LOC7467430, LOC7490327, LOC18095678, LOC7494088, LOC18096909, LOC7467655, LOC7478821, LOC7455008, LOC7464312, LOC7464030, LOC7468929, LOC7497390, LOC7466263, LOC7494076, LOC7488722, LOC18100057, LOC7490606, LOC7476640, LOC7458283,
LOC7482163, LOC7463444, LOC18101101, Potri.015G123400, LOC7465576, LOC7486388, LOC18109904, LOC7486843, LOC18095690, LOC7490936, LOC7480431, Potri.004G028600, LOC18107167, LOC18106246, LOC7468973, LOC18098181, LOC18098396, LOC18108108, LOC7456905, LOC7490829, LOC18102357, LOC7468830, LOC18098391, LOC18100068, LOC7471957,
LOC7460110, LOC18107858, LOC7479284, LOC7494020, LOC18104679, LOC18107417, LOC18100537, LOC7468638, LOC18105784, LOC7462523, LOC7483267, LOC7473253, LOC7485574, LOC7481536, LOC7476933, LOC7462909, LOC7463173, LOC7457689, LOC7469512, LOC18098401, LOC112327596, LOC7469568, LOC18111131, LOC7487449, LOC7460536,
Potri.004G097100, LOC7487277, Potri.013G096000, LOC7473223, LOC18107672, LOC7467802, Potri.010G129532, LOC7468072, LOC18102794, LOC18101838, LOC18100019, LOC7463459, LOC7469051, LOC7487236, LOC7489617, LOC7495475, LOC18102401, LOC18095580, LOC7457760, LOC18098020, Potri.001G283400, LOC7470403, LOC18098952, LOC7488746, LOC7474544,
LOC7480688, Potri.004G084900, LOC7465164, LOC18104851, LOC7494700, LOC7479865, LOC7493367, LOC7497298, LOC18099563, Potri.017G118100, Potri.001G385900, LOC7468144, LOC7463048, LOC112325565, LOC7478499, LOC7475382, LOC7497580, LOC18105107, LOC18110414, LOC7456365, LOC112324315, LOC7474956, LOC7482623, LOC7458906, LOC7457645,
Potri.011G029700, LOC18110799, LOC18110266, LOC7489326, Potri.015G123700, LOC7472581, LOC18110320, LOC18100135, LOC7462814, LOC7463732, LOC7468124, LOC7492130, LOC7473631, LOC7482268, LOC7478289, LOC18100375, LOC7464636, LOC18097422, LOC18106557, LOC7482772, LOC7458920, LOC7489804, LOC18099450, LOC7458188, Potri.004G170901,
LOC7476370, LOC7467644, LOC7482582, LOC7476769, LOC7471836, LOC7490012, LOC7464426, LOC18103945, LOC7483257, LOC18108661, LOC18094853, LOC7455402, LOC7463306, LOC7484538, LOC18110498, Potri.011G128600, LOC7458826, LOC7468090, LOC18103136, LOC7497868, LOC18095638, LOC18104314, LOC7458821, LOC7465505, LOC7457112,
LOC7485708, LOC7498102, LOC18100773, LOC7462002, LOC7488929, LOC7464590, LOC18107676, LOC7480500, LOC7484634, LOC7482624, Potri.001G206700, LOC112323674, LOC7485740, LOC7472558, LOC18104787, LOC18098460, LOC7455707, LOC7462370, LOC7461545, LOC7479106, LOC18098388, LOC7469057, LOC112325857, LOC7496581, Potri.013G159500,
LOC7470440, LOC7471936, LOC7493943, LOC18096772, LOC18099137, LOC18100082, LOC18103029, LOC7465374, LOC7484601, LOC18103529, LOC7493229, LOC7498045, LOC7495300, LOC7491152, Potri.011G039300, LOC7497791, LOC7485156, LOC18098492, LOC18099328, LOC7470702, LOC7487231, LOC7485451, LOC7462794, LOC112325057, LOC7465616,
LOC18095561, LOC7468622, LOC18106725, LOC7453991, LOC7497002, LOC7492451, Potri.002G258200, LOC7485687, LOC18103528, Potri.004G231551, LOC127905072, LOC18105604, LOC7493193, LOC7478348, LOC7493238, LOC7455635, LOC7479289, LOC7481714, LOC7498159, LOC7474227, LOC7461766, LOC7487770, LOC7483929, LOC7461773, LOC18103722,
LOC7460488, LOC18099997, LOC18102787, LOC18100215, LOC7496794, LOC18098462, LOC7473028, LOC112325727, LOC7472302, LOC18100332, LOC7493398, LOC7467562, LOC7489142, LOC7485895, LOC7468103, LOC7494105, LOC7496137, LOC7467936, LOC18103395, LOC7490819, LOC7485557, LOC7494654, LOC7464697, LOC18098184, LOC7467045,
LOC7477999, LOC7458068, LOC18105339, LOC7471469, LOC7481689, LOC18096247, Potri.004G028701, LOC7466431, LOC18105357, Potri.010G121100, LOC7478809, LOC7472298, LOC7478918, LOC7462061, LOC7473444, LOC7471723, LOC7458624, LOC7487268, LOC127904487, LOC18097133, LOC18109772, LOC18094000, LOC7482150, LOC7462319, LOC18108590

Identifier: 18
Child terms with annotated genes: Protein modification > glycosylation (104); Protein modification > methylation (5); Protein modification > targeting peptide maturation (59); Protein modification > cysteine disulfide formation (21); Protein modification > protein folding (63); Protein modification > acetylation (22); Protein modification > lipidation (35); Protein modification > phosphorylation (1590); Protein modification > ADP-ribosylation (6); Protein modification > tyrosine sulfation (1); Protein modification > S-nitrosylation (5); Protein modification > S-glutathionylation (29); Protein modification > hydroxylation (12)
